Organism: Heterocephalus glaber
Source: Rat Genome Database Pathway Ontology annotations
Evidence codes: ISO sequence orthology

Genes annotated directly (3):
- Egfr (epidermal growth factor receptor): ISO PMID:19506583
- Erbb2 (erb-b2 receptor tyrosine kinase 2): ISO PMID:19078924
- Tgfa (transforming growth factor alpha): ISO PMID:19506583

Pathway: altered epidermal growth factor/neuregulin signaling pathway
An epidermal growth factor/neuregulin signaling pathway that deviates from what its normal course should be. Deregulation of the pathway, mostly as upregulation due to the increased expression or amplification of ligands and/or receptors, or mutations leading to such increases, has been linked to numerous forms of cancer, such as pancreatic, lung, endometrial and breast.
Identifier: PW:0000775
Parent terms: is a epidermal growth factor/neuregulin signaling pathway; is a altered growth factor signaling pathway
